AMP biosynthesis via salvage pathway in Falsigemmobacter faecalis

Class: Purine metabolism. Proteins placed by automatic annotation (unreviewed entries).

Sub-pathway: AMP from ADP
Step 1 of 1: adenylate kinase (EC 2.7.4.3). Genes: adk (EG244_17155, A0A3P3D7B6)
  AMP + ATP = 2 ADP [RHEA:12973]
